Neuroactive ligand-receptor interaction - Anguilla rostrata (American eel)
KEGG pathway arot04080
Organism: Anguilla rostrata (American eel) (Eukaryotes > Animals > Fishes > other Teleostei)
Projected from a reference pathway through KEGG orthologs, so not all of it need apply to this organism.
Class: Environmental Information Processing > Signaling molecules and interaction

Interactions and regulation (reference wiring, genes placed by orthology)
- Key: -> activation, -| inhibition, => induced expression, =| repressed expression, --- binding, -+- dissociation, ..> indirect effect, -/- lost interaction, ... state change.
- Acetylcholine -> chrm3b group (chrm3b, chrm4a, chrm5a, 135244904 [CHRM3], 135242329 [CHRM4], 135257180 [CHRM5])
- L-Adrenaline/L-Noradrenaline -> adra1aa group (adra1aa, adra1ba, adra1d, adra2b, adrb1, 135239778 [ADRA1A], 135249804 [ADRA1B], 135260067 [ADRA1D], 135239229 [ADRA2B], 135261308 [ADRB3])
- Dopamine -> drd1b group (drd1b, drd2a, drd2l, drd2b, drd4-rs, drd6b, drd5a, 135249732 [DRD1])
- pomca -> mc2r/mc3r
- f2/plg -> f2r group (f2r, s100z, f2rl2, 135239310 [F2R], 135239545 [F2R], 135239632 [F2R], 135239882 [F2R], 135233349 [F2RL1], 135239966 [F2RL2], si:ch211-132p1.2)
- uts2b/uts2d/135235197 [UTS2] -> uts2r3 group (uts2r3, uts2r5, uts2r1, uts2r4, 135243792 [UTS2R], 135249511 [UTS2R])
- Anandamide/2-Arachidonoylglycerol -> cnr1/cnr2
- 2-Acetyl-1-alkyl-sn-glycero-3-phosphocholine -> ptafr
- calca/135241951 [CALC]/135259155 [IAPP] -> calcr group (calcr, calcrl2, calcrla, 135237863 [CALCRL])
- ucn1 group (ucn1, ucn3l, 135253566 [CRH], 135234169 [UCN2_3]) -> crhr2
- Calcitonin -> calcr group
- lypd6/lypd6b -> chrna2b group (chrna2b, chrna4b, chrna5, chrna6, chrna9a, chrnb1l, chrnb1, chrnb5a, chrnb2, chrnd, chrne, chrng, 135242052 [CHRNA3], 135237731 [CHRNA4], 135259703 [CHRNA6], 135259723 [CHRNA9], 135264120 [CHRNA10], 135259706 [CHRNB2], 135261880 [CHRNB2])
- N-Acetylaspartylglutamate -> grin1a group (grin1a, grin1b, grin2bb, grin2cb, grin3a, grin3bb, 135243579 [GRIN2B], 135243478 [GRIN2C], 135261567 [GRIN2D], 135257798 [GRIN3B])
- 4-Aminobutanoate -> gabra5 group (gabra5, gabra2a, gabra4, gabra6b, gabra1, gabrb3, gabrb1, gabrd, gabrg1, gabrg2, gabrzb, gabrp, gabrb4, 135250861 [GABRA], 135254538 [GABRA], 135259680 [GABRA], 135259682 [GABRB], 135262708 [GABRB], 135250566 [GABRG], 135259679 [GABRG])
- Acetylcholine -> chrna2b group
- Serotonin -> htr1d group (htr1d, htr4, htr5ab, htr6, 135239358 [HTR1], 135250499 [HTR1], 135253783 [HTR1], 135250953 [HTR2], si:dkey-247m21.3, 135254712 [HTR4], 135263654 [HTR4], 135241326 [HTR5], 135246109 [HTR7])
- Histamine -> hrh1
- npvf -> npffr1l2 group (npffr1l2, npffr2a, 135242887 [NPFFR1], 135245686 [NPFFR1], 135238825 [NPFFR2])
- prlh2 -> si:dkey-202l22.3/135239680 [PRLHR]/135261310 [PRLHR]
- gnrh2/135261267 [GNRH] -> 135261822 [GNRHR]/135263995 [GNRHR]
- trh -> trhra/135238348 [TRHR]
- gip -> gipr
- gcgb/135240765 [GCG] -> 135248650 [GCGR]
- gcgb/135240765 [GCG] -> 135248411 [GLP2R]
- ATP/UTP/ADP -> p2rx2 group (p2rx2, p2rx3b, p2rx3a, p2rx4a, p2rx4b, p2rx5, p2rx7, 135236053 [P2RX5])
- L-Glutamate -> gria1a group (gria1a, gria3b, gria4a, grik1a, grik2, grik3, grik4, grik5, grid2, grin1a, grin1b, grin2bb, grin2cb, grin3a, grin3bb, 135263638 [GRIA1], 135262873 [GRIA3], 135263162 [GRIA4], 135235928 [GRIK1], 135263214 [GRIK4], 135261558 [GRIK5], 135243579 [GRIN2B], 135243478 [GRIN2C], 135261567 [GRIN2D], 135257798 [GRIN3B])
- L-Aspartate -> gria1a group
- L-Cysteate -> gria1a group
- L-Homocysteic acid -> gria1a group
- apela -> aplnra/135239555 [APLNR]
- agt/135245131 [AGT] -> agtr1b group (agtr1b, agtr2, 135256679 [AGTR1], 135262915 [AGTR2])
- apln/135262992 [APLN] -> aplnra/135239555 [APLNR]
- npy/135241995 [NPY] -> npy8br group (npy8br, npy4r, gpr83, 135255811 [NPY1R], 135255810 [NPY5R], 135250314 [NPY6R], 135236389 [GPR83])
- npb/135243521 [NPB] -> npbwr2b/135238014 [NPBWR2]
- cga -> fshr
- lhb/cga -> 135244964 [LHCGR]
- Melatonin -> mtnr1al group (mtnr1al, mtnr1aa, mtnr1c, mtnr1ba, mtnr1bb, 135250317 [MTNR1A], 135260017 [MTNR1A])
- 1-Acyl-sn-glycerol 3-phosphate -> lpar4 group (lpar4, lpar5b, lpar1, lpar2a, lpar3, 135234553 [LPAR4], 135251385 [LPAR4], 135233634 [LPAR1], 135248536 [LPAR2])
- ghrh -> ghrhrl
- pth2 -> pth3r/pth1r/pth2ra
- 135253514 [ADCYAP] -> adcyap1r1b/135260470 [ADCYAP1R1]
- Glycine -> glra1 group (glra1, glra3, glrbb, 135260046 [GLRA3], 135254831 [GLRB])
- beta-Alanine -> glra1 group
- Taurine -> glra1 group
- N-Arachidonyldopamine -> trpv1
- 135255328 [NMB] -> nmbr/grpr/135241143 [GRPR]
- Bombesin -> nmbr/grpr/135241143 [GRPR]
- nts -> ntsr1/135237314 [NTSR1]
- pomca -> oprd1b group (oprd1b, oprl1, 135260498 [OPRK1], 135237795 [OPRL1])
- Morphine -> oprd1b group
- Endomorphin-1/Endomorphin-2 -> oprd1b group
- Prostaglandin E2 -> ptger1b group (ptger1b, ptger1a, ptger1c, ptger3, ptger4c, 135247614 [PTGER2])
- Sphingosine 1-phosphate/Sphinganine 1-phosphate -> s1pr1 group (s1pr1, s1pr2, s1pr4, s1pr5b, 135257814 [S1PR1], 135248570 [S1PR2], 135243272 [S1PR5])
- vip/135249468 [VIP] -> ghrhr2 group (ghrhr2, vipr1b, 135254173 [VIPR1], 135260938 [VIPR1])
- N-Oleoyldopamine -> trpv1
- Anandamide -> trpv1
- Porphyrin -> tspo
- Palmitoylethanolamide -> trpv1
- c5 -> c5ar1/c3ar1
- 135260266 [CCK] -> cckbrb/cckar
- oxt/135233464 [OXT] -> oxtrb/oxtra
- sst1.1 group (sst1.1, sst1.2, sst5, 135258267 [SST]) -> sstr1b/sstr1a/135263535 [SSTR1]
- Prostaglandin I2 -> ptgir
- rln1 group (rln1, rln3b, insl5a, 135244196 [RLN3], 135256582 [INSL5]) -> rxfp1 group (rxfp1, rxfp3, 135259811 [RXFP1], 135262107 [RXFP3])
- L-Glutamate/L-Aspartate/L-Cysteate -> grm1b group (grm1b, grm1a, grm2a, grm3, grm5b, grm5a, grm6a, grm7, 135234282 [GRM2], 135246117 [GRM3], 135235136 [GRM7])
- Cortisol -> nr3c1/135262729 [NR3C1]
- Triiodothyronine/Thyroxine -> 135243537 [THRA]
- tac1/135262463 [TAC1] -> tacr1a/135239709 [TACR1]
- tac1/135262463 [TAC1] -> tacr2/135247719 [TACR2]
- tac3a/tac3b -> tacr3a/135260064 [TACR3]
- Adenosine -> adora2aa group (adora2aa, adora2b, 135234956 [ADORA1], 135238046 [ADORA1], 135234769 [ADORA2A], 135236513 [ADORA2B])
- ATP/UTP/ADP -> p2ry1 group (p2ry1, p2ry4, p2ry10, lpar4, lpar5b, p2ry8, p2ry11, p2ry13, 135236321 [P2RY2], si:dkey-78k11.9, 135263076 [P2RY4], 135234553 [LPAR4], 135251385 [LPAR4], 135240979 [P2RY8], 135248567 [P2RY11])
- 4-Aminobutanoate -> gabbr2 group (gabbr2, gabbr1b, gabbr1a, gpr156, 135260818 [GABBR])
- 135245871 [LEP] -> lepr/135256554 [LEPR]
- prl2/135259874 [PRL] -> prlra
- Progesterone -> pgrmc2/pgrmc1
- Progesterone -> paqr9
- Progesterone -> pgrmc2/pgrmc1

Genes
- f2 (135242502): coagulation factor II (thrombin) [K01313; EC 3.4.21.5]
- plg (135257532): plasminogen [K01315; EC 3.4.21.7]
- kng1 (135252184): kininogen [K03898]
- f2r (135233352): proteinase-activated receptor 1 [K03914]
- 135239310: proteinase-activated receptor 1-like [K03914]
- 135239545: proteinase-activated receptor 1-like [K03914]
- 135239632: proteinase-activated receptor 1-like [K03914]
- 135239882: proteinase-activated receptor 1-like [K03914]
- 135248667: complement C3-like isoform X1 [K03990]
- c5 (135265176): complement component 5 [K03994]
- c5ar1 (135236232): C5a anaphylatoxin chemotactic receptor 1 [K04010]
- c3ar1 (135240091): C5a anaphylatoxin chemotactic receptor 1 [K04010]
- 135244904: muscarinic acetylcholine receptor M3 [K04131]
- chrm3b (135247194): muscarinic acetylcholine receptor M3 [K04131]
- 135242329: muscarinic acetylcholine receptor M4 [K04132]
- chrm4a (135255307): muscarinic acetylcholine receptor M4 [K04132]
- chrm5a (135250429): muscarinic acetylcholine receptor M5 [K04133]
- 135257180: muscarinic acetylcholine receptor M5 [K04133]
- 135239778: adrenergic receptor alpha-1A [K04135]
- adra1aa (135261328): adrenergic receptor alpha-1A [K04135]
- 135249804: adrenergic receptor alpha-1B [K04136]
- adra1ba (135263655): adrenergic receptor alpha-1B [K04136]
- adra1d (135254711): adrenergic receptor alpha-1D [K04137]
- 135260067: adrenergic receptor alpha-1D [K04137]
- 135239229: adrenergic receptor alpha-2B [K04139]
- adra2b (135264889): adrenergic receptor alpha-2B [K04139]
- adrb1 (135247607): adrenergic receptor beta-1 [K04141]
- 135261308: beta-1 adrenergic receptor-like isoform X1 [K04143]
- 135249732: dopamine receptor D1 [K04144]
- drd1b (135262737): dopamine receptor D1 [K04144]
- drd2a (135236284): dopamine receptor D2 [K04145]
- drd2l (135237105): dopamine receptor D2 [K04145]
- drd2b (135263235): dopamine receptor D2 [K04145]
- drd4-rs (135259126): dopamine receptor D4 related sequence [K04147]
- hrh1 (135238278): histamine receptor H1 [K04149]
- htr1d (135235627): 5-hydroxytryptamine receptor 1D [K04153]
- 135239358: 5-hydroxytryptamine receptor 1A-alpha-like [K04153]
- 135250499: 5-hydroxytryptamine receptor 1F-like [K04153]
- 135253783: 5-hydroxytryptamine receptor 1E-like isoform X1 [K04153]
- 135250953: 5-hydroxytryptamine receptor 2A-like [K04157]
- si:dkey-247m21.3 (135239326): 5-hydroxytryptamine receptor 4 [K04160]
- htr4 (135251056): 5-hydroxytryptamine receptor 4 [K04160]
- 135254712: 5-hydroxytryptamine receptor 4 [K04160]
- 135263654: 5-hydroxytryptamine receptor 4 [K04160]
- 135241326: 5-hydroxytryptamine receptor 5 [K04161]
- htr5ab (135253476): 5-hydroxytryptamine receptor 5 [K04161]
- htr6 (135235048): 5-hydroxytryptamine receptor 6 [K04162]
- 135246109: 5-hydroxytryptamine receptor 7 [K04163]
- agtr1b (135253251): angiotensin II receptor type 1 [K04166]
- 135256679: angiotensin II receptor type 1 [K04166]
- agtr2 (135251194): angiotensin II receptor type 2 [K04167]
- 135262915: angiotensin II receptor type 2 [K04167]
- nmbr (135257429): neuromedin B receptor [K04168]
- 135241143: gastrin-releasing peptide receptor [K04169]
- grpr (135250606): gastrin-releasing peptide receptor [K04169]
- 135239555: apelin receptor [K04174]
- aplnra (135264962): apelin receptor [K04174]
- cckbrb (135250340): cholecystokinin A receptor [K04194]
- cckar (135259424): cholecystokinin A receptor [K04194]
- mc2r (135241918): melanocortin 2 receptor [K04200]
- mc3r (135234500): melanocortin 3 receptor [K04201]
- 135255811: neuropeptide Y receptor type 1 [K04204]
- npy8br (135261271): neuropeptide Y receptor type 1 [K04204]
- npy4r (135245330): neuropeptide Y receptor type 4 [K04206]
- 135255810: neuropeptide Y receptor type 5 [K04207]
- 135250314: neuropeptide Y receptor type 6 [K04208]
- 135236389: G protein-coupled receptor 83 [K04210]
- gpr83 (135262934): G protein-coupled receptor 83 [K04210]
- ntsr1 (135234021): neurotensin receptor 1 [K04211]
- 135237314: neurotensin receptor 1 [K04211]
- oprd1b (135256329): delta-type opioid receptor [K04213]
- 135260498: delta-type opioid receptor-like [K04214]
- oprl1 (135234004): nociceptin receptor [K04216]
- 135237795: nociceptin receptor [K04216]
- sstr1b (135249988): somatostatin receptor 1 [K04217]
- sstr1a (135252339): somatostatin receptor 1 [K04217]
- 135263535: somatostatin receptor 1 [K04217]
- 135239709: tachykinin receptor 1 [K04222]
- tacr1a (135264679): tachykinin receptor 1 [K04222]
- tacr2 (135244467): tachykinin receptor 2 [K04223]
- 135247719: tachykinin receptor 2 [K04223]
- tacr3a (135254704): tachykinin receptor 3 [K04224]
- 135260064: tachykinin receptor 3 [K04224]
- 135234375: vasopressin V2 receptor-like [K04228]
- oxtrb (135234318): oxytocin receptor [K04229]
- oxtra (135237891): oxytocin receptor [K04229]
- 135233349: coagulation factor II (thrombin) receptor-like 1 [K04234]
- s100z (135239309): coagulation factor II (thrombin) receptor-like 1 [K04234]
- f2rl2 (135233353): coagulation factor II (thrombin) receptor-like 2 [K04235]
- 135239966: coagulation factor II (thrombin) receptor-like 2 [K04235]
- si:ch211-132p1.2 (135250056): coagulation factor II (thrombin) receptor-like 3 [K04236]
- hcrtr2 (135245080): hypocretin (orexin) receptor 2 [K04239]
- npffr1l2 (135233711): neuropeptide FF receptor 1 [K04240]
- 135242887: neuropeptide FF receptor 1 [K04240]
- 135245686: neuropeptide FF receptor 1 [K04240]
- uts2r3 (135233530): urotensin 2 receptor [K04241]
- 135243792: urotensin 2 receptor [K04241]
- uts2r5 (135248214): urotensin 2 receptor [K04241]
- uts2r1 (135248513): urotensin 2 receptor [K04241]
- uts2r4 (135248781): urotensin 2 receptor [K04241]
- 135249511: urotensin 2 receptor [K04241]
- fshr (135247551): follicle stimulating hormone receptor [K04247]
- 135244964: lutropin-choriogonadotropic hormone receptor [K04248]
- ptger1b (135243548): prostaglandin E receptor 1 [K04258]
- ptger1a (135248956): prostaglandin E receptor 1 [K04258]
- ptger1c (135249317): prostaglandin E receptor 1 [K04258]
- 135247614: prostaglandin E2 receptor EP2 subtype-like [K04259]
- ptger3 (135253731): prostaglandin E receptor 3 [K04260]
- ptger4c (135256391): prostaglandin E receptor 4 (subtype EP4) c [K04261]
- ptgir (135235631): prostacyclin receptor [K04263]
- 135234956: adenosine receptor A3-like [K04265]
- 135238046: adenosine receptor A3-like isoform X1 [K04265]
- 135234769: adenosine receptor A2a [K04266]
- adora2aa (135265030): adenosine receptor A2a [K04266]
- 135236513: adenosine receptor A2b [K04267]
- adora2b (135263848): adenosine receptor A2b [K04267]
- 135236321: P2Y purinoceptor 2-like [K04269]
- p2ry1 (135236283): P2Y purinoceptor 1 [K04270]
- si:dkey-78k11.9 (135237775): P2Y purinoceptor 1 [K04270]
- p2ry4 (135251599): P2Y purinoceptor 4 [K04271]
- 135263076: P2Y purinoceptor 4 [K04271]
- p2ry10 (135251172): P2Y purinoceptor 10 [K04274]
- 135234553: lysophosphatidic acid receptor 4 [K04275]
- lpar4 (135251171): lysophosphatidic acid receptor 4 [K04275]
- 135251385: lysophosphatidic acid receptor 4 [K04275]
- lpar5b (135256477): lysophosphatidic acid receptor 4 [K04275]
- cnr1 (135257316): cannabinoid receptor 1 [K04277]
- cnr2 (135264291): cannabinoid receptor 2 [K04278]
- ptafr (135235685): platelet-activating factor receptor [K04279]
- 135261822: gonadotropin-releasing hormone II receptor-like [K04280]
- 135263995: gonadotropin-releasing hormone II receptor-like [K04280]
- 135238348: thyrotropin-releasing hormone receptor-like [K04282]
- trhra (135257846): thyrotropin-releasing hormone receptor [K04282]
- 135250317: melatonin receptor type 1A [K04285]
- mtnr1al (135251066): melatonin receptor type 1A [K04285]
- mtnr1aa (135254654): melatonin receptor type 1A [K04285]
- 135260017: melatonin receptor type 1A [K04285]
- mtnr1c (135262949): melatonin receptor type 1A [K04285]
- mtnr1ba (135236508): melatonin receptor type 1B [K04286]
- mtnr1bb (135263161): melatonin receptor type 1B [K04286]
- s1pr1 (135253672): sphingosine 1-phosphate receptor 1 [K04288]
- 135257814: sphingosine 1-phosphate receptor 1 [K04288]
- 135233634: lysophosphatidic acid receptor 1 [K04289]
- lpar1 (135239087): lysophosphatidic acid receptor 1 [K04289]
- lpar2a (135243165): lysophosphatidic acid receptor 2 [K04291]
- 135248536: lysophosphatidic acid receptor 2 [K04291]
- s1pr2 (135242892): sphingosine 1-phosphate receptor 2 [K04292]
- 135248570: sphingosine 1-phosphate receptor 2 [K04292]
- s1pr4 (135252981): sphingosine 1-phosphate receptor 4 [K04293]
- lpar3 (135253755): lysophosphatidic acid receptor 3 [K04294]
- 135243272: sphingosine 1-phosphate receptor 5 [K04295]
- s1pr5b (135248909): sphingosine 1-phosphate receptor 5 [K04295]
- rxfp1 (135254834): relaxin family peptide receptor 1 [K04306]
- 135259811: relaxin family peptide receptor 1 [K04306]
- si:dkey-202l22.3 (135236795): prolactin releasing hormone receptor [K04314]
- 135239680: prolactin releasing hormone receptor [K04314]
- 135261310: prolactin releasing hormone receptor [K04314]
- calcr (135261719): calcitonin receptor [K04576]
- calcrl2 (135234455): calcitonin receptor-like [K04577]
- 135237863: calcitonin receptor-like [K04577]
- calcrla (135240399): calcitonin receptor-like [K04577]
- crhr2 (135261070): corticotropin releasing hormone receptor 2 [K04579]
- gipr (135236159): gastric inhibitory polypeptide receptor [K04580]
- 135248411: glucagon-like peptide 2 receptor [K04582]
- 135248650: glucagon receptor-like isoform X1 [K04583]
- ghrhrl (135254002): growth hormone releasing hormone receptor [K04584]
- pth3r (135247972): parathyroid hormone receptor 1 [K04585]
- pth1r (135261072): parathyroid hormone receptor 1 [K04585]
- pth2ra (135250445): parathyroid hormone receptor 2 [K04586]
- adcyap1r1b (135254001): pituitary adenylate cyclase-activating polypeptide type I receptor [K04587]
- 135260470: pituitary adenylate cyclase-activating polypeptide type I receptor [K04587]
- sctr (135241179): secretin receptor [K04588]
- ghrhr2 (135248551): vasoactive intestinal peptide receptor 1 [K04589]
- vipr1b (135252669): vasoactive intestinal peptide receptor 1 [K04589]
- 135254173: vasoactive intestinal peptide receptor 1 [K04589]
- 135260938: vasoactive intestinal peptide receptor 1 [K04589]
- grm1b (135254505): metabotropic glutamate receptor 1 [K04603]
- grm1a (135257601): metabotropic glutamate receptor 1 [K04603]
- grm5b (135236139): metabotropic glutamate receptor 5 [K04604]
- grm5a (135263155): metabotropic glutamate receptor 5 [K04604]
- 135234282: metabotropic glutamate receptor 2 [K04605]
- grm2a (135238052): metabotropic glutamate receptor 2 [K04605]
- 135246117: metabotropic glutamate receptor 3 [K04606]
- grm3 (135259140): metabotropic glutamate receptor 3 [K04606]
- grm6a (135235268): metabotropic glutamate receptor 6 [K04608]
- 135235136: metabotropic glutamate receptor 7 [K04609]
- grm7 (135237690): metabotropic glutamate receptor 7 [K04609]
- 135260818: gamma-aminobutyric acid type B receptor [K04615]
- gabbr2 (135261739): gamma-aminobutyric acid type B receptor [K04615]
- gabbr1b (135262255): gamma-aminobutyric acid type B receptor [K04615]
- gabbr1a (135262818): gamma-aminobutyric acid type B receptor [K04615]
- gpr156 (135251971): gamma-aminobutyric acid type B receptor-like [K04617]
- chrna2b (135256907): nicotinic acetylcholine receptor alpha-2 [K04804]
- 135242052: neuronal acetylcholine receptor subunit alpha-3-like isoform X1 [K04805]
- chrna4b (135234611): nicotinic acetylcholine receptor alpha-4 [K04806]
- 135237731: nicotinic acetylcholine receptor alpha-4 [K04806]
- chrna5 (135242053): nicotinic acetylcholine receptor alpha-5 [K04807]
- chrna6 (135254400): nicotinic acetylcholine receptor alpha-6 [K04808]
- 135259703: nicotinic acetylcholine receptor alpha-6 [K04808]
- chrna9a (135254609): nicotinic acetylcholine receptor alpha-9 [K04810]
- 135259723: nicotinic acetylcholine receptor alpha-9 [K04810]
- 135264120: nicotinic acetylcholine receptor alpha-10 [K04811]
- chrnb1l (135249909): nicotinic acetylcholine receptor beta-1 [K04812]
- chrnb1 (135249912): nicotinic acetylcholine receptor beta-1 [K04812]
- chrnb5a (135254398): nicotinic acetylcholine receptor beta-2 [K04813]
- 135259706: nicotinic acetylcholine receptor beta-2 [K04813]
- 135261880: nicotinic acetylcholine receptor beta-2 [K04813]
- chrnb2 (135264972): nicotinic acetylcholine receptor beta-2 [K04813]
- chrnd (135253413): nicotinic acetylcholine receptor delta [K04816]
- chrne (135263364): nicotinic acetylcholine receptor epsilon [K04817]
- chrng (135256453): nicotinic acetylcholine receptor gamma [K04818]
- mchr2b (135250283): melanin-concentrating hormone receptor 2 [K05054]
- lepr (135253093): leptin receptor [K05062]
- 135256554: leptin receptor [K05062]
- prlra (135239598): prolactin receptor [K05081]
- gabra5 (135250565): gamma-aminobutyric acid receptor subunit alpha [K05175]
- 135250861: gamma-aminobutyric acid receptor subunit alpha [K05175]
- 135254538: gamma-aminobutyric acid receptor subunit alpha [K05175]
- gabra2a (135254541): gamma-aminobutyric acid receptor subunit alpha [K05175]
- 135259680: gamma-aminobutyric acid receptor subunit alpha [K05175]
- gabra4 (135259681): gamma-aminobutyric acid receptor subunit alpha [K05175]
- gabra6b (135262709): gamma-aminobutyric acid receptor subunit alpha [K05175]
- gabra1 (135262710): gamma-aminobutyric acid receptor subunit alpha [K05175]
- gabrb3 (135250564): gamma-aminobutyric acid receptor subunit beta [K05181]
- gabrb1 (135254539): gamma-aminobutyric acid receptor subunit beta [K05181]
- 135259682: gamma-aminobutyric acid receptor subunit beta [K05181]
- 135262708: gamma-aminobutyric acid receptor subunit beta [K05181]
- gabrd (135235401): gamma-aminobutyric acid receptor subunit delta [K05184]
- 135250566: gamma-aminobutyric acid receptor subunit gamma [K05186]
- gabrg1 (135254540): gamma-aminobutyric acid receptor subunit gamma [K05186]
- 135259679: gamma-aminobutyric acid receptor subunit gamma [K05186]
- gabrg2 (135262541): gamma-aminobutyric acid receptor subunit gamma [K05186]
- gabrzb (135244963): gamma-aminobutyric acid receptor subunit pi [K05189]
- gabrp (135249741): gamma-aminobutyric acid receptor subunit pi [K05189]
- gabrb4 (135262590): gamma-aminobutyric acid receptor subunit theta [K05192]
- glra1 (135251072): glycine receptor alpha-1 [K05193]
- glra3 (135254687): glycine receptor alpha-3 [K05195]
- 135260046: glycine receptor alpha-3 [K05195]
- 135254831: glycine receptor beta [K05196]
- glrbb (135259807): glycine receptor beta [K05196]
- gria1a (135249750): glutamate receptor 1 [K05197]
- 135263638: glutamate receptor 1 [K05197]
- gria3b (135251113): glutamate receptor 3 [K05199]
- 135262873: glutamate receptor 3 [K05199]
- gria4a (135236902): glutamate receptor 4 [K05200]
- 135263162: glutamate receptor 4 [K05200]
- 135235928: glutamate receptor, ionotropic kainate 1 [K05201]
- grik1a (135264037): glutamate receptor, ionotropic kainate 1 [K05201]
- grik2 (135259088): glutamate receptor, ionotropic kainate 2 [K05202]
- grik3 (135261163): glutamate receptor, ionotropic kainate 3 [K05203]
- grik4 (135235660): glutamate receptor, ionotropic kainate 4 [K05204]
- 135263214: glutamate receptor, ionotropic kainate 4 [K05204]
- grik5 (135234195): glutamate receptor, ionotropic kainate 5 [K05205]
- 135261558: glutamate receptor, ionotropic kainate 5 [K05205]
- grid2 (135233577): glutamate receptor delta-2 subunit [K05207]
- grin1a (135239047): glutamate receptor ionotropic, NMDA 1 [K05208]
- grin1b (135265160): glutamate receptor ionotropic, NMDA 1 [K05208]
- 135243579: glutamate receptor ionotropic, NMDA 2B [K05210]
- grin2bb (135248886): glutamate receptor ionotropic, NMDA 2B [K05210]
- 135243478: glutamate receptor ionotropic, NMDA 2C [K05211]
- grin2cb (135248473): glutamate receptor ionotropic, NMDA 2C [K05211]
- 135261567: glutamate receptor ionotropic, NMDA 2D-like [K05212]
- grin3a (135239580): glutamate receptor ionotropic, NMDA 3A [K05213]
- grin3bb (135252841): glutamate receptor ionotropic, NMDA 3B [K05214]
- 135257798: glutamate receptor ionotropic, NMDA 3B [K05214]
- p2rx2 (135264769): P2X purinoceptor 2 [K05216]
- p2rx3b (135255957): P2X purinoceptor 3 [K05217]
- p2rx3a (135258491): P2X purinoceptor 3 [K05217]
- p2rx4a (135239388): P2X purinoceptor 4 [K05218]
- p2rx4b (135265035): P2X purinoceptor 4 [K05218]
- 135236053: P2X purinoceptor 5 [K05219]
- p2rx5 (135263841): P2X purinoceptor 5 [K05219]
- p2rx7 (135265033): P2X purinoceptor 7 [K05220]
- trpv1 (135263835): transient receptor potential cation channel subfamily V member 1 [K05222]
- 135255328: neuromedin B [K05223]
- apln (135251642): apelin [K05225]
- 135262992: apelin [K05225]
- 135260266: cholecystokinin-like [K05226]
- 135237889: endothelin-3 [K05227]
- pomca (135256943): proopiomelanocortin [K05228]
- 135241995: neuropeptide Y [K05232]
- npy (135262229): neuropeptide Y [K05232]
- nts (135259095): neurotensin [K05235]
- sst1.1 (135235690): somatostatin [K05237]
- sst1.2 (135235692): somatostatin [K05237]
- sst5 (135251460): somatostatin [K05237]
- 135258267: somatostatin [K05237]
- tac1 (135262150): tachykinin 1 [K05239]
- 135262463: tachykinin 1 [K05239]
- tac3a (135234473): tachykinin 3 [K05240]
- tac3b (135238469): tachykinin 3 [K05240]
- 135233464: oxytocin-neurophysin 1 [K05243]
- oxt (135239367): oxytocin-neurophysin 1 [K05243]
- gal (135242532): galanin [K05244]
- 135255648: galanin [K05244]
- 135235197: urotensin 2 [K05248]
- uts2b (135237698): urotensin 2 [K05248]
- nmu (135254048): neuromedin U [K05249]
- 135234975: thyrotropin subunit beta [K05251]
- tshba (135238303): thyrotropin subunit beta [K05251]
- gnrh2 (135239201): gonadotropin-releasing hormone [K05252]
- 135261267: gonadotropin-releasing hormone [K05252]
- trh (135234125): thyrotropin-releasing hormone [K05253]
- ghrl (135234271): ghrelin [K05254]
- 135253566: corticoliberin-like [K05256]
- 135234169: urocortin 2/3 [K05257]
- ucn3l (135258933): urocortin 2/3 [K05257]
- gip (135249488): gastric inhibitory polypeptide [K05258]
- 135240765: glucagon [K05259]
- gcgb (135250764): glucagon [K05259]
- ghrh (135238564): growth hormone-releasing hormone [K05260]
- 135253514: glucagon family neuropeptides-like isoform X1 [K05262]
- vip (135245111): vasoactive intestinal peptide [K05264]
- 135249468: vasoactive intestinal peptide [K05264]
- mlnr (135235821): motilin receptor [K05266]
- 135243521: preproneuropeptide B [K05267]
- npb (135249075): preproneuropeptide B [K05267]
- prlh2 (135254310): prolactin-releasing peptide [K05269]
- 135245871: leptin-B-like isoform X1 [K05424]
- gh1 (135243543): growth hormone [K05438]
- prl2 (135246088): prolactin [K05439]
- 135259874: prolactin [K05439]
- 135243537: thyroid hormone receptor alpha isoform X1 [K05547]
- tspo (135234735): translocator protein [K05770]
- nr3c1 (135250865): glucocorticoid receptor [K05771]
- 135262729: glucocorticoid receptor [K05771]
- drd6b (135246047): dopamine receptor D5 [K05840]
- drd5a (135259451): dopamine receptor D5 [K05840]
- 135259155: islet amyloid polypeptide [K08039]
- 135233497: KISS1 receptor [K08374]
- 135252883: KISS1 receptor [K08374]
- kiss1ra (135258295): KISS1 receptor [K08374]
- npffr2a (135233264): neuropeptide FF receptor 2 [K08375]
- 135238825: neuropeptide FF receptor 2 [K08375]
- npbwr2b (135234006): neuropeptides B/W receptor 2 [K08377]
- 135238014: neuropeptides B/W receptor 2 [K08377]
- p2ry8 (135240746): P2Y purinoceptor 8 [K08386]
- 135240979: P2Y purinoceptor 8 [K08386]
- 135248567: P2Y purinoceptor 11 [K08387]
- p2ry11 (135248568): P2Y purinoceptor 11 [K08387]
- p2ry13 (135236271): P2Y purinoceptor 13 [K08388]
- rxfp3 (135239997): relaxin-3 receptor 1 [K08397]
- 135262107: relaxin-3 receptor 1-like [K08397]
- lhb (135245281): lutropin subunit beta [K08521]
- cga (135253776): glycoprotein hormones alpha chain [K08522]
- 135245131: angiotensinogen [K09821]
- agt (135247743): angiotensinogen [K09821]
- 135241951: calcitonin [K12332]
- calca (135255606): calcitonin [K12332]
- edn1 (135262006): endothelin-1 [K16366]
- pgrmc2 (135254497): membrane-associated progesterone receptor component [K17278]
- pgrmc1 (135262617): membrane-associated progesterone receptor component [K17278]
- rln1 (135240140): relaxin 3 [K22000]
- 135244196: relaxin 3 [K22000]
- rln3b (135249517): relaxin 3 [K22000]
- insl5a (135253098): insulin-like 5 [K22001]
- 135256582: insulin-like 5 [K22001]
- ucn1 (135257466): urocortin [K23142]
- pth2 (135257882): tuberoinfundibular peptide of 39 residues [K23143]
- uts2d (135254089): urotensin-2B [K24267]
- apela (135255819): apelin receptor early endogenous ligand [K25355]
- lypd6 (135250431): Ly-6/uPAR domain-containing protein 6 [K25367]
- lypd6b (135250430): Ly-6/uPAR domain-containing protein 6B [K25368]
- gpha2 (135251563): glycoprotein hormone alpha-2 [K25483]
- gphb5 (135249071): glycoprotein hormone beta-5 [K25484]
- 135251561: glycoprotein hormone beta-5 [K25484]
- npvf (135262216): pro-FMRFamide-related neuropeptide VF [K25692]
- spx (135259161): spexin [K25694]
- paqr9 (135249883): membrane progestin receptor epsilon [K26170]
- ogfr (135234190): opioid growth factor receptor [K27951]
- 135238602: opioid growth factor receptor [K27951]
- ogfrl1 (135244906): opioid growth factor receptor [K27951]
